Organism: Physcomitrium patens
Source: MapMan bin assignment (MapMan store resource 542)

Genes assigned to this bin (1):
- pp3c17_16180v3.1

MapMan bin: Cell division > DNA replication > elongation > DNA polymerase alpha complex > primase component POLA3
Identifier: 13.1.3.1.3
Parent bin: Cell division > DNA replication > elongation > DNA polymerase alpha complex
